Organism: Botrimarina colliarenosi. Proteins placed by automatic annotation (unreviewed entries).

Member: preQ1 synthase (EC 1.7.1.13). Genes: queF (Pla108_05840, A0A5C6AKU6)
  7-aminomethyl-7-carbaguanine + 2 NADP(+) = 7-cyano-7-carbaguanine + 2 NADPH + 3 H(+) [RHEA:13409]
Member: tRNA-guanosine(34) preQ1 transglycosylase (EC 2.4.2.29). Genes: tgt (Pla108_01230, A0A5C6AHS9)
  7-aminomethyl-7-carbaguanine + guanosine(34) in tRNA = 7-aminomethyl-7-carbaguanosine(34) in tRNA + guanine [RHEA:24104]
Member: S-adenosylmethionine:tRNA ribosyltransferase-isomerase (EC 2.4.99.17). Genes: queA (Pla108_31130, A0A5C6A7P1)
  7-aminomethyl-7-carbaguanosine(34) in tRNA + S-adenosyl-L-methionine = epoxyqueuosine(34) in tRNA + adenine + L-methionine + 2 H(+) [RHEA:32155]

Pathway: tRNA-queuosine biosynthesis (trna modification) in Botrimarina colliarenosi.
